One subsystem of 93221.13 (emmamglass/ProbioticsAndWomensHealth), a genome-scale metabolic model of Pandoraea pulmonicola: 14 reactions and 14 genes.
The model file names no subsystems; reactions are grouped by the subsystem or pathway that their identifiers have in BiGG, VMH, KEGG or MetaCyc, so a group may be only a fragment of its pathway.
Identifiers like ppul:RO07_10985 are KEGG genes, often of other species, which seem to stand in for this genome's matching genes.

1. O-Phospho-4-hydroxy-L-threonine phospho-lyase (adding water), EC 4.2.3.1
   4-(Phosphonooxy)-threonine + H2O -> 4-Hydroxy-L-threonine + Phosphate  (cytosol)
   Genes: ppul:RO07_10985 or ppul:RO07_13770 or ppul:RO07_19590 or camp:CFT03427_1061

2. 2.7.1.35 (Plastidal), EC 2.7.1.-
   Pyridoxol + ATP <-> ADP + H+ + Pyridoxine phosphate  (cytosol)
   Genes: rsk:RSKD131_0231 or ppul:RO07_19035

3. 1.4.3.5 (Plastidal)
   O2 + Pyridoxine phosphate -> Pyridoxal phosphate + H2O2  (cytosol)
   Genes: ppul:RO07_01540

4. Rxnbwi-11.D, EC 2.7.1.35
   Pyridoxal + ATP <-> Pyridoxal phosphate + ADP + H+  (cytosol)
   Genes: rsk:RSKD131_0231 or ppul:RO07_19035

5. 2.7.1.35 (Plastidal)
   PM + ATP <-> Pyridoxamine phosphate + ADP + H+  (cytosol)
   Genes: rsk:RSKD131_0231 or ppul:RO07_19035

6. 1.4.3.5 (Plastidal)
   H2O + O2 + Pyridoxamine phosphate -> NH3 + Pyridoxal phosphate + H2O2  (cytosol)
   Genes: ppul:RO07_01540

7. NAD-dependent threonine 4-phosphate dehydrogenase, EC 1.1.1.262
   NAD + 4-(Phosphonooxy)-threonine <-> 2-Amino-3-oxo-4-phosphonooxybutyrate + NADH + H+  (cytosol)
   Genes: ppul:RO07_05155 or rhj:HZY79_12550

8. rxn05116
   H+ + 2-Amino-3-oxo-4-phosphonooxybutyrate -> CO2 + 3-Amino-2-oxopropyl phosphate  (cytosol)
   Genes: ppul:RO07_05155 or rhj:HZY79_12550

9. pyridoxine 5'-phosphate synthase, EC 2.6.99.2
   3-Amino-2-oxopropyl phosphate + 1-deoxy-D-xylulose5-phosphate -> Pyridoxine phosphate + 2 H2O + Phosphate + H+  (cytosol)
   Genes: ctt:CtCNB1_0984 or ppul:RO07_04120

10. rxn11565, EC 1.1.1.-
   4-Pyridoxate + NAD <-> 5-Formyl-3-hydroxy-2-methylpyridine-4-carboxylate + NADH + H+  (cytosol)
   Genes: mesm:EJ066_21220

11. O-Phospho-4-hydroxy-L-threonine:2-oxoglutarate aminotransferase, EC 2.6.1.52
   4-(Phosphonooxy)-threonine + 2-Oxoglutarate <-> 2-Oxo-3-hydroxy-4-phosphobutanoate + L-Glutamate  (cytosol)
   Genes: ppul:RO07_15065

12. PYRIDOXINE-4-DEHYDROGENASE-RXN, EC 1.1.1.65
   NADP + Pyridoxol <-> NADPH + H+ + Pyridoxal  (cytosol)
   Genes: bur:Bcep18194_B2855

13. Pyridoxine:oxygen oxidoreductase (deaminating), EC 1.1.3.12, 1.4.3.5
   O2 + Pyridoxol -> H2O2 + Pyridoxal  (cytosol)
   Genes: ppul:RO07_01540

14. Pyridoxamine:oxygen oxidoreductase (deaminating), EC 1.4.3.5
   PM + H2O + O2 -> NH3 + H2O2 + Pyridoxal  (cytosol)
   Genes: ppul:RO07_01540

Subsystem: Vitamin B6 metabolism